Menaquinone biosynthesis in Edaphobacter flagellatus HZ411

Genome GCF_025264665.1 (Acidobacteriota); 6 of 12 orthologous groups present.

- MenH, 2-succinyl-6-hydroxy-2,4-cyclohexadiene-1-carboxylate synthase (COG0596; EC 4.2.99.20): KFE13_RS00855 (WP_260705242.1, 285 aa), KFE13_RS03530 (WP_260705800.1, 278 aa), KFE13_RS06370 (WP_260706327.1, 274 aa), KFE13_RS08735 (WP_260706779.1, 275 aa), KFE13_RS09935 (WP_260702957.1, 322 aa), KFE13_RS10000 (WP_260702970.1, 336 aa), KFE13_RS10500 (WP_260703068.1, 435 aa), KFE13_RS10925 (WP_260703156.1, 293 aa), KFE13_RS11165 (WP_260703202.1, 373 aa), KFE13_RS11880 (WP_260703339.1, 302 aa), KFE13_RS13280 (WP_260703594.1, 231 aa), KFE13_RS13285 (WP_260703595.1, 88 aa), KFE13_RS14320 (WP_260703782.1, 368 aa), KFE13_RS14845 (WP_260703875.1, 321 aa), KFE13_RS15460 (WP_260704026.1, 446 aa)
  5-enolpyruvoyl-6-hydroxy-2-succinyl-cyclohex-3-ene-1-carboxylate = (1R,6R)-6-hydroxy-2-succinyl-cyclohexa-2,4-diene-1-carboxylate + pyruvate
- FadM, 1,4-dihydroxy-2-naphthoyl-CoA hydrolase (COG0824; EC 3.1.2.28): KFE13_RS16130 (WP_260704401.1, 145 aa)
  1,4-dihydroxy-2-naphthoyl-CoA + H2O = 1,4-dihydroxy-2-naphthoate + CoA + H(+)
- MqnA, Chorismate dehydratase (COG1427; EC 4.2.1.151): KFE13_RS05470 (WP_260706157.1, 286 aa)
  chorismate = 3-[(1-carboxyvinyl)-oxy]benzoate + H2O
- Add, 6-amino-6-deoxyfutalosine deaminase (COG1816; EC 3.5.4.40): KFE13_RS06670 (WP_260706385.1, 346 aa), KFE13_RS13915 (WP_260703708.1, 482 aa)
  6-amino-6-deoxyfutalosine + H2O + H(+) = futalosine + NH4(+)
- MtnN, Futalosine hydrolase (COG0775; EC 3.2.2.26): KFE13_RS00835 (WP_260705239.1, 238 aa)
  futalosine + H2O = dehypoxanthine futalosine + hypoxanthine
- MqnD, 1,4-dihydroxy-6-naphtoate synthase (COG2107; EC 4.1.-.-): KFE13_RS03780 (WP_260705846.1, 284 aa)
Not found in this genome: MenF (COG1169), MenD (COG1165), MenC (COG1441), MenE/FadK (COG0318), MenB (COG0447), MenA (COG1575)
